Organism: Wickerhamiella sorbophila. Proteins placed by automatic annotation (unreviewed entries).

Sub-pathway: L-ornithine and urea from L-arginine
Step 1 of 1: arginase (EC 3.5.3.1). Genes: B9G98_02892 (A0A2T0FJV9)
  L-arginine + H2O = urea + L-ornithine [RHEA:20569]

Pathway: urea cycle (nitrogen metabolism) in Wickerhamiella sorbophila.
